Peptidoglycan recycling in Sphingomonas ginsenosidivorax

Class: Cell wall biogenesis. Proteins placed by automatic annotation (unreviewed entries).

Member: anhydro-N-acetylmuramic acid kinase (EC 2.7.1.170). Genes: anmK (FSB78_03380, A0A5C6UB47)
  1,6-anhydro-N-acetyl-beta-muramate + ATP + H2O = N-acetyl-D-muramate 6-phosphate + ADP + H(+) [RHEA:24952]
